Pathway: Lysine degradation - Variovorax boronicumulans
KEGG pathway vbo00310
Organism: Variovorax boronicumulans (Prokaryotes > Bacteria > Betaproteobacteria > Variovorax)
Derived from the reference map by orthology, which does not show that the pathway is active here.
Class: Metabolism > Amino acid metabolism

[Reactions]
  5-Oxopentanoate <=> Glutarate. 5-Oxopentanoate + NAD+ + H2O <=> Glutarate + NADH + H+ (R02401, EC 1.2.1.20). Catalysed by succinate-semialdehyde dehydrogenase / glutarate-semialdehyde dehydrogenase: CKY39_02515, CKY39_09060, gabD (CKY39_23845).
  Glutarate => Glutaryl-CoA. Glutarate + Succinyl-CoA <=> Glutaryl-CoA + Succinate (R13035, EC 2.8.3.-). Catalysed by glutaryl-CoA transferase: CKY39_00655.
  Glutaryl-CoA => Crotonoyl-CoA. Glutaryl-CoA + Electron-transferring flavoprotein <=> Crotonoyl-CoA + Reduced electron-transferring flavoprotein + CO2 (R02488, EC 1.3.8.6). Catalysed by glutaryl-CoA dehydrogenase: CKY39_00650.
  Crotonoyl-CoA => (S)-3-Hydroxybutanoyl-CoA. (S)-3-Hydroxybutanoyl-CoA <=> Crotonoyl-CoA + H2O (R03026, EC 4.2.1.17). Catalysed by enoyl-CoA hydratase: CKY39_28430; 3-hydroxyacyl-CoA dehydrogenase / enoyl-CoA hydratase / 3-hydroxybutyryl-CoA epimerase: CKY39_28800; 3-hydroxyacyl-CoA dehydrogenase / enoyl-CoA hydratase / 3-hydroxybutyryl-CoA epimerase / enoyl-CoA isomerase: CKY39_28785.
  (S)-3-Hydroxybutanoyl-CoA <=> Acetoacetyl-CoA. (S)-3-Hydroxybutanoyl-CoA + NAD+ <=> Acetoacetyl-CoA + NADH + H+ (R01975, EC 1.1.1.35). Catalysed by 3-hydroxyacyl-CoA dehydrogenase / enoyl-CoA hydratase / 3-hydroxybutyryl-CoA epimerase: CKY39_28800; 3-hydroxyacyl-CoA dehydrogenase / enoyl-CoA hydratase / 3-hydroxybutyryl-CoA epimerase / enoyl-CoA isomerase: CKY39_28785.
  Acetoacetyl-CoA => Acetyl-CoA. 2 Acetyl-CoA <=> CoA + Acetoacetyl-CoA (R00238, EC 2.3.1.9). Catalysed by acetyl-CoA C-acetyltransferase: CKY39_10235, CKY39_12810, CKY39_21110, CKY39_28805, CKY39_28860, CKY39_29390.
  L-2-Aminoadipate 6-semialdehyde <=> L-2-Aminoadipate (R13037). Catalysed by L-aminoadipate-semialdehyde dehydrogenase: CKY39_01765.
  [Dihydrolipoyllysine-residue succinyltransferase] S-glutaryldihydrolipoyllysine => Glutaryl-CoA. Glutaryl-CoA + Enzyme N6-(dihydrolipoyl)lysine <=> CoA + [Dihydrolipoyllysine-residue succinyltransferase] S-glutaryldihydrolipoyllysine (R02571, EC 2.3.1.61). Catalysed by 2-oxoglutarate dehydrogenase E2 component (dihydrolipoamide succinyltransferase): CKY39_20135.
  Enzyme N6-(dihydrolipoyl)lysine => Enzyme N6-(lipoyl)lysine. Enzyme N6-(dihydrolipoyl)lysine + NAD+ <=> Enzyme N6-(lipoyl)lysine + NADH + H+ (R07618, EC 1.8.1.4). Catalysed by dihydrolipoyl dehydrogenase: lpdA (CKY39_10200), lpdA (CKY39_20130), lpdA (CKY39_20180).
  (S)-5-Amino-3-oxohexanoic acid => Acetoacetate + L-3-Aminobutyryl-CoA. (S)-5-Amino-3-oxohexanoic acid + Acetyl-CoA <=> L-3-Aminobutyryl-CoA + Acetoacetate (R10564, EC 2.3.1.247). Catalysed by 3-keto-5-aminohexanoate cleavage enzyme: CKY39_00440.
  D-Lysine <=> 6-Amino-2-oxohexanoate. D-Lysine + 2-Oxo acid <=> 6-Amino-2-oxohexanoate + D-Amino acid (R02851, EC 2.6.1.21). Catalysed by D-alanine transaminase: CKY39_30005.
  4-Trimethylammoniobutanal => 4-Trimethylammoniobutanoate. 4-Trimethylammoniobutanal + NAD+ + H2O <=> 4-Trimethylammoniobutanoate + NADH + H+ (R03283, EC 1.2.1.3). Catalysed by aldehyde dehydrogenase (NAD+): CKY39_08950, CKY39_11215, CKY39_19255.
